3-deoxy-D-manno-octulosonate biosynthesis in Pseudomonas kuykendallii

Class: Carbohydrate biosynthesis. Proteins placed by automatic annotation (unreviewed entries).

Sub-pathway: 3-deoxy-D-manno-octulosonate from D-ribulose 5-phosphate
Step 2 of 3: 3-deoxy-8-phosphooctulonate synthase (EC 2.5.1.55). Genes: kdsA (SAMN05216287_1756, A0A1H2X2W5)
  D-arabinose 5-phosphate + phosphoenolpyruvate + H2O = 3-deoxy-alpha-D-manno-2-octulosonate-8-phosphate + phosphate [RHEA:14053]
